Pentose and glucuronate interconversions in Nevskia ramosa DSM 11499
Subsystem of AGORA2 Nevskia ramosa DSM 11499, a genome-scale metabolic model of Nevskia ramosa DSM 11499, version 2.01. It holds 6 reactions and 6 genes.
Reactions are grouped by the subsystem they have in other AGORA2 strains.

reaction | equation | compartment | EC | gene rule | PMID
A5PISO: arabinose-5-phosphate isomerase | D-ribulose 5-phosphate(2-) ⇌ D-Arabinose 5-phosphate | cytoplasm | 5.3.1.13 | g.207204.CDS.1520 | -
DRIBI: D ribose aldose ketose isomerase | D-ribose ⇌ D-ribulose | cytoplasm | - | g.207204.CDS.1831 | -
PRKINi: ATP:D-ribulose-5-phosphate 1-phosphotransferase, irreversible | ATP + D-ribulose 5-phosphate(2-) → ADP + H+ + D-Ribulose 1,5-bisphosphate | cytoplasm | - | g.207204.CDS.532 | -
RB5PE: L-ribulose-5-phosphate 3-epimerase | L-Ribulose 5-phosphate ⇌ L-Xylulose 5-phosphate | cytoplasm | - | g.207204.CDS.3266 | -
UDPGDr: UDPglucoseNAD+ oxidoreductase | H2O + 2 NAD+ + UDPglucose ⇌ 3 H+ + 2 NADH + UDP-D-glucuronate | cytoplasm | 1.1.1.22 | g.207204.CDS.1453 | -
XYLI1: xylose isomerase | aldehydo-D-xylose ⇌ D-xylulose | cytoplasm | 5.3.1.5 | g.207204.CDS.2090 | -

Genes: g.207204.CDS.1520, g.207204.CDS.1831, g.207204.CDS.532, g.207204.CDS.3266, g.207204.CDS.1453, g.207204.CDS.2090